# Arginine and proline metabolism - Halorubrum ezzemoulense
KEGG pathway hezz00330
Organism: Halorubrum ezzemoulense (Prokaryotes > Archaea > Methanobacteriota > Halorubrum)
Genes are placed on KEGG's reference pathway by orthology. The organism may not use every step.
Class: Metabolism > Amino acid metabolism

Proline biosynthesis, glutamate => proline (module M00015, complete in this genome)
1. L-Glutamate => L-Glutamyl 5-phosphate. ATP + L-Glutamate <=> ADP + L-Glutamyl 5-phosphate (R00239, EC 2.7.2.11). Catalysed by glutamate 5-kinase: proB (EO776_07815).
2. L-Glutamyl 5-phosphate => L-Glutamate 5-semialdehyde. L-Glutamate 5-semialdehyde + Orthophosphate + NADP+ <=> L-Glutamyl 5-phosphate + NADPH + H+ (R03313, EC 1.2.1.41). Catalysed by glutamate-5-semialdehyde dehydrogenase: EO776_07820.
3. L-Glutamate 5-semialdehyde <=> (S)-1-Pyrroline-5-carboxylate. L-Glutamate 5-semialdehyde <=> (S)-1-Pyrroline-5-carboxylate + H2O (R03314). Non-enzymatic.
4. (S)-1-Pyrroline-5-carboxylate <=> L-Proline. L-Proline + NADP+ <=> (S)-1-Pyrroline-5-carboxylate + NADPH + H+ (R01251, EC 1.5.1.2). Catalysed by pyrroline-5-carboxylate reductase: proC (EO776_07810).

Proline metabolism (module M00972, partly present)
1. L-Ornithine <=> L-Glutamate 5-semialdehyde. Reaction R00667. No gene is listed for this step.
2. L-Glutamate 5-semialdehyde <=> (S)-1-Pyrroline-5-carboxylate. L-Glutamate 5-semialdehyde <=> (S)-1-Pyrroline-5-carboxylate + H2O (R03314). Non-enzymatic.
3. (S)-1-Pyrroline-5-carboxylate <=> L-Proline. L-Proline + NAD+ <=> (S)-1-Pyrroline-5-carboxylate + NADH + H+ (R01248, EC 1.5.1.2). Catalysed by pyrroline-5-carboxylate reductase: proC. Alternatively: Reaction R01251 (proC), as in step 4 of module M00015.
4. L-Proline => (S)-1-Pyrroline-5-carboxylate. L-Proline + Quinone <=> (S)-1-Pyrroline-5-carboxylate + Hydroquinone (R01253, EC 1.5.5.2). Catalysed by proline dehydrogenase: EO776_06055, EO776_01065.

Polyamine biosynthesis, arginine => ornithine => putrescine (module M00134, partly present)
1. L-Arginine => L-Ornithine. L-Arginine + H2O <=> L-Ornithine + Urea (R00551, EC 3.5.3.1). Catalysed by arginase: rocF (EO776_04850). Alternatively: L-Arginine + 2 H2O <=> L-Ornithine + CO2 + 2 Ammonia (R13308, EC 3.5.3.27). Catalysed by arginine dihydrolase: EO776_17005.
2. L-Ornithine => Putrescine. Reaction R00670. No gene is listed for this step.

Polyamine biosynthesis, arginine => agmatine => putrescine => spermidine (module M00133, partly present)
1. L-Arginine => Agmatine. L-Arginine <=> Agmatine + CO2 (R00566, EC 4.1.1.19). Catalysed by arginine decarboxylase: EO776_11050.
2. Agmatine => Putrescine. Agmatine + H2O <=> Putrescine + Urea (R01157, EC 3.5.3.11). Catalysed by agmatinase: speB (EO776_09335).
3. New starting compound: S-Adenosyl-L-methionine => S-Adenosylmethioninamine. Reaction R00178. No gene is listed for this step.
4. S-Adenosylmethioninamine + Putrescine => Spermidine. Reaction R01920. No gene is listed for this step.

Further reactions
N4-Acetylaminobutanal => 4-Acetamidobutanoate. N4-Acetylaminobutanal + NAD+ + H2O <=> 4-Acetamidobutanoate + NADH + H+ (R05050, EC 1.2.1.3). Catalysed by aldehyde dehydrogenase (NAD+): EO776_16160, EO776_16180, EO776_06065.
4-Guanidinobutanamide => 4-Guanidinobutanoate. 4-Guanidinobutanamide + H2O <=> 4-Guanidinobutanoate + Ammonia (R03180, EC 3.5.1.4). Catalysed by amidase: EO776_11900.
4-Aminobutyraldehyde => 4-Aminobutanoate. 4-Aminobutyraldehyde + NADP+ + H2O <=> 4-Aminobutanoate + NADPH + H+ (R01986, EC 1.2.1.3). Catalysed by aldehyde dehydrogenase (NAD+): EO776_16160, EO776_16180, EO776_06065.
4-Aminobutyraldehyde => 4-Aminobutanoate. 4-Aminobutyraldehyde + NAD+ + H2O <=> 4-Aminobutanoate + NADH + H+ (R02549, EC 1.2.1.3). Catalysed by aldehyde dehydrogenase (NAD+): EO776_16160, EO776_16180, EO776_06065.
Creatinine <=> Creatine. Creatinine + H2O <=> Creatine (R01884, EC 3.5.2.10). Catalysed by creatinine amidohydrolase: EO776_08470, EO776_00645.
N-Methylhydantoin <=> N-Carbamoylsarcosine. ATP + N-Methylhydantoin + 2 H2O <=> ADP + Orthophosphate + N-Carbamoylsarcosine (R03187, EC 3.5.2.14). Catalysed by N-methylhydantoinase A: EO776_17170; N-methylhydantoinase B: EO776_17175.
L-1-Pyrroline-3-hydroxy-5-carboxylate => Hydroxyproline. Hydroxyproline + NAD+ <=> L-1-Pyrroline-3-hydroxy-5-carboxylate + NADH + H+ (R03291, EC 1.5.1.2). Catalysed by pyrroline-5-carboxylate reductase: proC.
L-1-Pyrroline-3-hydroxy-5-carboxylate => Hydroxyproline. Hydroxyproline + NADP+ <=> L-1-Pyrroline-3-hydroxy-5-carboxylate + NADPH + H+ (R03293, EC 1.5.1.2). Catalysed by pyrroline-5-carboxylate reductase: proC.
L-erythro-4-Hydroxyglutamate => (4R)-4-Hydroxy-2-oxoglutarate. L-erythro-4-Hydroxyglutamate + 2-Oxoglutarate <=> (4R)-4-Hydroxy-2-oxoglutarate + L-Glutamate (R05052, EC 2.6.1.1). Catalysed by aspartate aminotransferase: EO776_08450, EO776_05480.

Modules complete in this genome
Proline biosynthesis, glutamate => proline (M00015)
